Vesicle trafficking > post-Golgi trafficking > target membrane fusion > membrane fusion complexes > Qc-type SNARE components > Bs14-group component
Utricularia gibba, MapMan bin assignment (PLAZA 5.0)

Identifier: 22.3.5.1.4.4
Parent bin: Vesicle trafficking > post-Golgi trafficking > target membrane fusion > membrane fusion complexes > Qc-type SNARE components

Genes assigned to this bin (2):
- unitig_899.g15635
- unitig_8.g4276
